# Histidine metabolism - Chelativorans sp. AA-79
KEGG pathway chea00340
Organism: Chelativorans sp. AA-79 (Prokaryotes > Bacteria > Alphaproteobacteria > Chelativorans)
Genes are placed on KEGG's reference pathway by orthology. The organism may not use every step.
Class: Metabolism > Amino acid metabolism

[Histidine biosynthesis, PRPP => histidine (module M00026, complete in this genome)]
1. 5-Phospho-alpha-D-ribose 1-diphosphate <=> 1-(5-Phospho-D-ribosyl)-ATP. 1-(5-Phospho-D-ribosyl)-ATP + Diphosphate <=> ATP + 5-Phospho-alpha-D-ribose 1-diphosphate (R01071, EC 2.4.2.17). Catalysed by ATP phosphoribosyltransferase: hisG (PVE73_20540); ATP phosphoribosyltransferase regulatory subunit: PVE73_20535.
2. 1-(5-Phospho-D-ribosyl)-ATP => Phosphoribosyl-AMP. 1-(5-Phospho-D-ribosyl)-ATP + H2O <=> Phosphoribosyl-AMP + Diphosphate (R04035, EC 3.6.1.31). Catalysed by phosphoribosyl-ATP pyrophosphohydrolase: PVE73_01045.
3. Phosphoribosyl-AMP => 5-(5-Phospho-D-ribosylaminoformimino)-1-(5-phosphoribosyl)-imidazole-4-carboxamide. Phosphoribosyl-AMP + H2O <=> 5-(5-Phospho-D-ribosylaminoformimino)-1-(5-phosphoribosyl)-imidazole-4-carboxamide (R04037, EC 3.5.4.19). Catalysed by phosphoribosyl-AMP cyclohydrolase: hisI (PVE73_15850).
4. 5-(5-Phospho-D-ribosylaminoformimino)-1-(5-phosphoribosyl)-imidazole-4-carboxamide <=> N-(5'-Phospho-D-1'-ribulosylformimino)-5-amino-1-(5''-phospho-D-ribosyl)-4-imidazolecarboxamide (R04640, EC 5.3.1.16). Catalysed by phosphoribosylformimino-5-aminoimidazole carboxamide ribotide isomerase: hisA (PVE73_01055).
5. N-(5'-Phospho-D-1'-ribulosylformimino)-5-amino-1-(5''-phospho-D-ribosyl)-4-imidazolecarboxamide => D-erythro-1-(Imidazol-4-yl)glycerol 3-phosphate. N-(5'-Phospho-D-1'-ribulosylformimino)-5-amino-1-(5''-phospho-D-ribosyl)-4-imidazolecarboxamide + L-Glutamine <=> D-erythro-1-(Imidazol-4-yl)glycerol 3-phosphate + 1-(5'-Phosphoribosyl)-5-amino-4-imidazolecarboxamide + L-Glutamate (R04558, EC 4.3.2.10). Catalysed by imidazole glycerol-phosphate synthase subunit HisF: hisF (PVE73_01050); imidazole glycerol-phosphate synthase subunit HisH: hisH (PVE73_01060).
6. D-erythro-1-(Imidazol-4-yl)glycerol 3-phosphate => 3-(Imidazol-4-yl)-2-oxopropyl phosphate. D-erythro-1-(Imidazol-4-yl)glycerol 3-phosphate <=> 3-(Imidazol-4-yl)-2-oxopropyl phosphate + H2O (R03457, EC 4.2.1.19). Catalysed by imidazoleglycerol-phosphate dehydratase: hisB (PVE73_01070).
7. 3-(Imidazol-4-yl)-2-oxopropyl phosphate <=> L-Histidinol phosphate. L-Histidinol phosphate + 2-Oxoglutarate <=> 3-(Imidazol-4-yl)-2-oxopropyl phosphate + L-Glutamate (R03243, EC 2.6.1.9). Catalysed by histidinol-phosphate aminotransferase: hisC (PVE73_03600), PVE73_16420.
8. L-Histidinol phosphate => L-Histidinol. L-Histidinol phosphate + H2O <=> L-Histidinol + Orthophosphate (R03013, EC 3.1.3.15). Catalysed by histidinol-phosphatase: hisN (PVE73_05170).
9. L-Histidinol => L-Histidinal. L-Histidinol + NAD+ <=> L-Histidinal + NADH + H+ (R03012, EC 1.1.1.23). Catalysed by histidinol dehydrogenase: hisD (PVE73_22475).
10. L-Histidinal => L-Histidine. L-Histidinal + H2O + NAD+ <=> L-Histidine + NADH + H+ (R01163, EC 1.1.1.23). Catalysed by histidinol dehydrogenase: hisD.

[Further reactions]
- Imidazole-4-acetaldehyde => Imidazole-4-acetate. Imidazole-4-acetaldehyde + NAD+ + H2O <=> Imidazole-4-acetate + NADH + H+ (R04065, EC 1.2.1.3). Catalysed by aldehyde dehydrogenase (NAD+): PVE73_22225, PVE73_22615, PVE73_23460.

[Modules complete in this genome]
- Histidine biosynthesis, PRPP => histidine (M00026)
